MapMan bin: RNA processing > pre-mRNA splicing > U2-type-intron-specific major spliceosome > U4/U6 small nuclear ribonucleoprotein particle (snRNP) > protein factor (PRPF3)
Species: Petunia axillaris
Database: MapMan bin assignment (PLAZA 5.0)
Identifier: 16.2.1.3.1
Parent bin: RNA processing > pre-mRNA splicing > U2-type-intron-specific major spliceosome > U4/U6 small nuclear ribonucleoprotein particle (snRNP)

Genes assigned to this bin (1):
- Peaxi162Scf00015g02612
